One subsystem of AGORA2 Pseudomonas aeruginosa MPAO1 P2, a genome-scale metabolic model of Pseudomonas aeruginosa MPAO1 P2, version 2.01: 15 reactions and 42 genes.
Reactions are grouped by the subsystem they have in other AGORA2 strains.

1. alpha-amino acid:NADP+ oxidoreductase (deaminating)
   alpha-Amino acid + H2O + NADP+ <-> 2-Oxocarboxylate + NADPH + Ammonium  (cytoplasm)
   Genes: WP_003091859.1 or O1Q_RS53085

2. L-amino-aicd:NAD+ oxidoreductase (deaminating)
   H2O + L-2-Amino acid + NAD+ <-> 2-Oxocarboxylate + NADH + Ammonium  (cytoplasm)
   Genes: O1Q_RS53085 or WP_003091859.1

3. Amide hydrolase
   Amide + H2O <-> R total + Ammonium  (cytoplasm)
   Genes: WP_003114054.1 or O1Q_RS52435 or O1Q_RS35450 or WP_003106035.1 or O1Q_RS32855 or O1Q_RS43610 or O1Q_RS0130430 or O1Q_RS54120

4. cyclic 2,3-diphosphoglycerate synthase
   2,3-bisphosphonato-D-glycerate(5-) + ATP + H+ <-> ADP + Cyclic 2,3-bisphospho-D-glycerate + phosphate  (cytoplasm)
   Genes: WP_003098560.1 or O1Q_RS33000

5. D-Glyceraldehyde 3-phosphate phosphatase
   L-arginine + Glyceraldehyde 3-phosphate <-> H+ + L-N2-(2-Carboxyethyl)arginine + phosphate  (cytoplasm)
   Genes: WP_003094332.1 or O1Q_RS34400

6. Carboxylic Acid Dissociation, EC 4.2.1.1
   CO2 + H2O <-> H+ + Bicarbonate  (cytoplasm)
   Genes: O1Q_RS52035 or WP_003115027.1 or WP_003095021.1 or WP_003107081.1 or O1Q_RS56655 or O1Q_RS57490

7. Methylated-DNA-[Protein]-Cysteine S-Methyltransferase, EC 2.1.1.63
   Protein-L-Cysteine + Dna-Containing-6-O-Methylguanine <-> Protein-S-Methyl-L-Cysteine + Dna-Containing-Guanine  (cytoplasm)
   Genes: O1Q_RS35960 or WP_003114764.1

8. S-Adenosyl-L-Methionine:2- (3-Carboxy-3-Aminopropyl)-L-Histidine Methyltransferase, EC 2.1.1.98
   Peptide-2-[3-Carboxy-3-(Methylammonio)Propyl]-L-Histidine + S-Adenosyl-L-homocysteine + H+ <-> Peptide-2-(3-Carboxy-3-Aminopropyl)-L-Histidine + S-Adenosyl-L-methionine  (cytoplasm)
   Genes: WP_003114049.1

9. alcohol:NAD+ oxidoreductase
   2-Hydroxymethylnaphthalene + NAD+ <-> 2-Naphthaldehyde + H+ + NADH  (cytoplasm)
   Genes: O1Q_RS58250 or O1Q_RS35550 or WP_003115366.1 or O1Q_RS37455 or O1Q_RS44360 or O1Q_RS57890 or O1Q_RS46925 or WP_003113749.1 or WP_003113628.1

10. alcohol:NAD+ oxidoreductase
   1-Hydroxymethylnaphthalene + NAD+ <-> 1-Naphthaldehyde + H+ + NADH  (cytoplasm)
   Genes: O1Q_RS58250 or O1Q_RS57890 or O1Q_RS37455 or O1Q_RS44360 or O1Q_RS35550 or WP_003115366.1 or WP_003113749.1 or O1Q_RS46925 or WP_003113628.1

11. NAD+:peptide-diphthamide N-(ADP-D-ribosyl)transferase
   NAD+ + Peptide diphthamide <-> H+ + Nicotinamide + Peptide N-(ADP-D-ribosyl)diphthamide  (cytoplasm)
   Genes: O1Q_RS36875

12. primary_alcohol:NAD+ oxidoreductase
   Primary alcohol + NAD+ <-> Aldehyde + H+ + NADH  (cytoplasm)
   Genes: WP_003113749.1 or O1Q_RS46925 or WP_003113628.1 or O1Q_RS58250 or O1Q_RS44360 or O1Q_RS37455 or O1Q_RS57890 or WP_003115366.1 or O1Q_RS35550

13. [Acetyl-CoA carboxylase] phosphate phosphohydrolase
   [Acetyl-CoA carboxylase] phosphate + H2O <-> [Acetyl-CoA carboxylase] + H+ + phosphate  (cytoplasm)
   Genes: WP_003105672.1

14. Peroxidase (Multiple Substrates), EC 1.11.1.21, 1.11.1.6, 1.11.1.7
   Hydrogen peroxide + methanol -> formaldehyde + 2 H2O  (cytoplasm)
   Genes: WP_003094881.1 or O1Q_RS46190 or O1Q_RS56720 or WP_003103909.1 or O1Q_RS46675 or O1Q_RS31940 or WP_003092073.1 or WP_003099129.1

15. Secondary_alcohol:NAD+ oxidoreductase
   Secondary alcohol + NAD+ <-> H+ + Ketone + NADH  (cytoplasm)
   Genes: O1Q_RS58250 or O1Q_RS35550 or WP_003115366.1 or O1Q_RS57890 or O1Q_RS37455 or O1Q_RS44360 or O1Q_RS46925 or WP_003113749.1 or WP_003113628.1

Subsystem: Miscellaneous